A KEGG organism pathway
Organism: Paramicrobacterium salitolerans CJ85
Projected from a reference pathway through KEGG orthologs, so not all of it need apply to this organism.
Only part of this genome's gene assignments is listed here.

## Reactions
  2-Dehydro-3-deoxy-D-arabino-heptonate 7-phosphate => 3-Dehydroquinate. 2-Dehydro-3-deoxy-D-arabino-heptonate 7-phosphate <=> 3-Dehydroquinate + Orthophosphate (R03083, EC 4.2.3.4). Catalysed by 3-dehydroquinate synthase: aroB (ACSAGD_06655).

Name of this pathway: Phenylalanine, tyrosine and tryptophan biosynthesis - Paramicrobacterium salitolerans CJ85
KEGG pathway psae00400
Class: Metabolism > Amino acid metabolism
